Pathway: Nicotinate and nicotinamide metabolism - Pseudodesulfovibrio cashew
KEGG pathway psel00760
Organism: Pseudodesulfovibrio cashew (Prokaryotes > Bacteria > Thermodesulfobacteriota > Pseudodesulfovibrio)
Projected from a reference pathway through KEGG orthologs, so not all of it need apply to this organism.
Class: Metabolism > Metabolism of cofactors and vitamins

## NAD biosynthesis, aspartate => quinolinate => NAD (module M00115, complete in this genome)
1. L-Aspartate => Iminoaspartate. L-Aspartate + Oxygen <=> Iminoaspartate + Hydrogen peroxide (R00481, EC 1.4.3.16). Catalysed by L-aspartate oxidase: nadB (GM415_09630), nadB (GM415_14245).
2. Iminoaspartate => Quinolinate. Quinolinate + 2 H2O + Orthophosphate <=> Iminoaspartate + Glycerone phosphate (R04292, EC 2.5.1.72). Catalysed by quinolinate synthase: nadA (GM415_14240).
3. Quinolinate => Nicotinate D-ribonucleotide. Nicotinate D-ribonucleotide + Diphosphate + CO2 <=> Quinolinate + 5-Phospho-alpha-D-ribose 1-diphosphate (R03348, EC 2.4.2.19). Catalysed by nicotinate-nucleotide pyrophosphorylase (carboxylating): nadC (GM415_14235).
4. Nicotinate D-ribonucleotide <=> Deamino-NAD+. ATP + Nicotinate D-ribonucleotide <=> Diphosphate + Deamino-NAD+ (R03005, EC 2.7.7.18). Catalysed by nicotinate-nucleotide adenylyltransferase: nadD (GM415_16875).
5. Deamino-NAD+ => NAD+. ATP + Deamino-NAD+ + L-Glutamine + H2O <=> AMP + Diphosphate + NAD+ + L-Glutamate (R00257, EC 6.3.5.1). Catalysed by NAD+ synthase (glutamine-hydrolysing): GM415_04050.

## Further reactions
* Succinate semialdehyde => Succinate. Succinate semialdehyde + NAD+ + H2O <=> Succinate + NADH + H+ (R00713, EC 1.2.1.16). Catalysed by succinate-semialdehyde dehydrogenase / glutarate-semialdehyde dehydrogenase: GM415_15935.
* Succinate semialdehyde => Succinate. Succinate semialdehyde + NADP+ + H2O <=> Succinate + NADPH + H+ (R00714, EC 1.2.1.16, 1.2.1.79). Catalysed by succinate-semialdehyde dehydrogenase / glutarate-semialdehyde dehydrogenase: GM415_15935.
* Nicotinate D-ribonucleotide => Nicotinate D-ribonucleoside. Nicotinate D-ribonucleotide + H2O <=> Nicotinate D-ribonucleoside + Orthophosphate (R03346, EC 3.1.3.5). Catalysed by 5'/3'-nucleotidase: surE (GM415_14395).
* Nicotinate D-ribonucleoside <=> Nicotinate. Nicotinate D-ribonucleoside + Orthophosphate <=> Nicotinate + alpha-D-Ribose 1-phosphate + H+ (R02295, EC 2.4.2.1). Catalysed by purine-nucleoside phosphorylase: GM415_15805.
* Deamino-NAD+ => Nicotinate D-ribonucleotide. Deamino-NAD+ + H2O <=> AMP + Nicotinate D-ribonucleotide (R03004, EC 3.6.1.9). Catalysed by nucleoside triphosphate diphosphatase: mazG (GM415_15900).
* NAD+ => Nicotinamide D-ribonucleotide. NAD+ + H2O <=> AMP + Nicotinamide D-ribonucleotide (R00103, EC 3.6.1.9). Catalysed by nucleoside triphosphate diphosphatase: mazG.
* Nicotinamide D-ribonucleotide <=> NAD+. ATP + Nicotinamide D-ribonucleotide <=> Diphosphate + NAD+ (R00137, EC 2.7.7.18). Catalysed by nicotinate-nucleotide adenylyltransferase: nadD.
* NAD+ => NADP+. ATP + NAD+ <=> ADP + NADP+ (R00104, EC 2.7.1.23). Catalysed by NAD+ kinase: GM415_16120.
* NAD+ => Nicotinamide. NAD+ + Histone N6-acetyl-L-lysine + H2O <=> Nicotinamide + Histone-L-lysine + O-Acetyl-ADP-ribose + H+ (R10633, EC 2.3.1.286). Catalysed by NAD-dependent protein deacetylase/lipoamidase: GM415_00880, GM415_06540.
* NAD+ => Nicotinamide. NAD+ + Protein N6-acetyl-L-lysine + H2O <=> Nicotinamide + Protein lysine + O-Acetyl-ADP-ribose + H+ (R10634, EC 2.3.1.286). Catalysed by NAD-dependent protein deacetylase/lipoamidase: GM415_00880, GM415_06540.
* Nicotinamide D-ribonucleotide => Nicotinate D-ribonucleotide. Nicotinamide D-ribonucleotide + H2O <=> Nicotinate D-ribonucleotide + Ammonia (R02322, EC 3.5.1.42). Catalysed by nicotinamide-nucleotide amidase: GM415_07410.
* Nicotinamide D-ribonucleotide => Nicotinamide-beta-riboside. Nicotinamide D-ribonucleotide + H2O <=> Nicotinamide-beta-riboside + Orthophosphate (R02323, EC 3.1.3.5). Catalysed by 5'/3'-nucleotidase: surE.
* Nicotinamide-beta-riboside <=> Nicotinamide. Nicotinamide-beta-riboside + Orthophosphate <=> Nicotinamide + alpha-D-Ribose 1-phosphate (R02294, EC 2.4.2.1). Catalysed by purine-nucleoside phosphorylase: GM415_15805.

## Modules complete in this genome
* NAD biosynthesis, aspartate => quinolinate => NAD (M00115)
